# Glycosylphosphatidylinositol (GPI)-anchor biosynthesis - Xenia sp. Carnegie-2017 (soft corals)
KEGG pathway xen00563
Organism: Xenia sp. Carnegie-2017 (soft corals) (Eukaryotes > Animals > other Eumetazoa > Cnidarians)
Projected from a reference pathway through KEGG orthologs, so not all of it need apply to this organism.
Only part of this genome's gene assignments is listed here.
Class: Metabolism > Glycan biosynthesis and metabolism

Cell surface proteins can be attached to the cell membrane via the glycolipid structure called glycosylphosphatidylinositol (GPI) anchor. Hundreds of GPI-anchored proteins have been identified in many eukaryotes ranging from protozoa and fungi to mammals. All protein-linked GPI anchors share a common core structure, characterized by the substructure Man (a1-4) GlcN (a1-6) myo-inositol-1P-lipid. Biosynthesis of GPI anchors proceeds in three stages: (i) preassembly of a GPI precursor in the ER membrane, (ii) attachment of the GPI to the C-terminus of a newly synthesized protein in the lumen of the ER, and (iii) lipid remodeling and/or carbohydrate side-chain modifications in the ER and the Golgi. Defects of GPI anchor biosynthesis gene result in a genetic disorder, paroxysmal nocturnal hemoglobinuria.

GPI-anchor remodeling (module M00983, complete in this genome)
(1) C22970 => C22971. C22970 + H2O <=> C22971 + Hexadecanoic acid (R13398, EC 3.-.-.-). Catalysed by GPI inositol-deacylase: 124440558.
(2) C22971 => C22963. C22971 + H2O <=> C22963 + Ethanolamine phosphate (R13399, EC 3.1.-.-). Catalysed by ethanolamine phosphate phosphodiesterase: 124436438.
(3) C22963 => C22964. C22963 + H2O <=> C22964 + Unsaturated fatty acid (R13394, EC 3.1.1.-). Catalysed by post-GPI attachment to proteins factor 3: 124440027, 124456528.
(4) C22964 => C22965. C22964 + Stearoyl-CoA <=> C22965 + CoA (R13396, EC 2.3.1.-). Catalysed by post-GPI attachment to proteins factor 2: 124445494.

GPI-anchor biosynthesis, core oligosaccharide (module M00065, partly present)
(1) 1-Phosphatidyl-D-myo-inositol => (GlcNAc)1 (Ino-P)1. UDP-N-acetyl-D-glucosamine + 1-Phosphatidyl-D-myo-inositol <=> UDP + G00143 (R05916, EC 2.4.1.198). Catalysed by phosphatidylinositol N-acetylglucosaminyltransferase subunit A: 124453340; phosphatidylinositol N-acetylglucosaminyltransferase subunit C: 124439186; phosphatidylinositol N-acetylglucosaminyltransferase subunit Q: 124438378; phosphatidylinositol N-acetylglucosaminyltransferase subunit P: 124444075.
(2) (GlcNAc)1 (Ino-P)1 => (GlcN)1 (Ino-P)1. G00143 + H2O <=> G00144 + Acetate (R05917, EC 3.5.1.89). Catalysed by N-acetylglucosaminylphosphatidylinositol deacetylase: 124434140.
(3) (GlcN)1 (Ino-P)1 => (GlcN)1 (Ino(acyl)-P)1. Reaction R05918.
(4) (GlcN)1 (Ino(acyl)-P)1 => (GlcN)1 (Ino(acyl)-P)1 (Man)1. Dolichyl phosphate D-mannose + G00145 <=> Dolichyl phosphate + G00146 (R05919, EC 2.4.1.-). Catalysed by GPI mannosyltransferase 1 subunit M: 124436523.
(5) (GlcN)1 (Ino(acyl)-P)1 (Man)1 <=> (GlcN)1 (Ino(acyl)-P)1 (Man)2. G00146 + Dolichyl phosphate D-mannose <=> G13128 + Dolichyl phosphate (R12350, EC 2.4.1.-). Catalysed by GPI mannosyltransferase 2: 124452556.
(6) (GlcN)1 (Ino(acyl)-P)1 (Man)2 <=> (GlcN)1 (Ino(acyl)-P)1 (Man)2 (EtN)1 (P)1. G13128 + Phosphatidylethanolamine <=> G00148 + 1,2-Diacyl-sn-glycerol (R12351, EC 2.7.-.-). Catalysed by GPI ethanolamine phosphate transferase 1: 124443621.
(7) (GlcN)1 (Ino(acyl)-P)1 (Man)2 (EtN)1 (P)1 => (GlcN)1 (Ino(acyl)-P)1 (Man)3 (EtN)1 (P)1. Dolichyl phosphate D-mannose + G00148 <=> Dolichyl phosphate + G00149 (R05922, EC 2.4.1.-). Catalysed by GPI mannosyltransferase 3: 124454751.
(8) (GlcN)1 (Ino(acyl)-P)1 (Man)3 (EtN)1 (P)1 => (GlcN)1 (Ino(acyl)-P)1 (Man)3 (EtN)2 (P)2. Phosphatidylethanolamine + G00149 <=> 1,2-Diacyl-sn-glycerol + G13044 (R08107, EC 2.7.-.-). Catalysed by GPI ethanolamine phosphate transferase 2/3 subunit F: 124441713; GPI ethanolamine phosphate transferase 3 subunit O: 124448040.
(9) (GlcN)1 (Ino(acyl)-P)1 (Man)3 (EtN)2 (P)2 => (GlcN)1 (Ino(acyl)-P)1 (Man)3 (EtN)3 (P)3. Phosphatidylethanolamine + G13044 <=> 1,2-Diacyl-sn-glycerol + G13152 (R12702, EC 2.7.-.-). Catalysed by GPI ethanolamine phosphate transferase 2/3 subunit F: 124441713; ethanolamine phosphate transferase 2 subunit G: 124440101.

Further reactions
- (GlcN)1 (Ino-P)1 => 6-(alpha-D-glucosaminyl)-1D-myo-inositol. G00144 + H2O <=> 6-(alpha-D-glucosaminyl)-1D-myo-inositol + Phosphatidate (R06623, EC 3.1.4.50). Catalysed by glycosylphosphatidylinositol phospholipase D: 124446939.
- Dolichyl phosphate D-mannose + (GlcN)1 (Ino(acyl)-P)1 (Man)3 (EtN)1 (P)1 => (GlcN)1 (Ino(acyl)-P)1 (Man)4 (EtN)1 (P)1. Dolichyl phosphate D-mannose + G00149 <=> Dolichyl phosphate + G00140 (R07129, EC 2.4.1.-). Catalysed by GPI mannosyltransferase 4: 124445601.
- (GlcN)1 (Ino(acyl)-P)1 (Man)4 (EtN)1 (P)1 + Phosphatidylethanolamine => (GlcN)1 (Ino(acyl)-P)1 (Man)4 (EtN)2 (P)2. Phosphatidylethanolamine + G00140 <=> 1,2-Diacyl-sn-glycerol + G00141 (R05923, EC 2.7.-.-). Catalysed by GPI ethanolamine phosphate transferase 2/3 subunit F: 124441713; GPI ethanolamine phosphate transferase 3 subunit O: 124448040.
- (GlcN)1 (Ino(acyl)-P)1 (Man)4 (EtN)2 (P)2 + Phosphatidylethanolamine => (GlcN)1 (Ino(acyl)-P)1 (Man)4 (EtN)3 (P)3. Phosphatidylethanolamine + G00141 <=> 1,2-Diacyl-sn-glycerol + G00151 (R05924, EC 2.7.-.-). Catalysed by GPI ethanolamine phosphate transferase 2/3 subunit F: 124441713; ethanolamine phosphate transferase 2 subunit G: 124440101.
- C22972 => Hexadecanoic acid + C22966. C22972 + H2O <=> C22966 + Hexadecanoic acid (R12687, EC 3.-.-.-). Catalysed by GPI inositol-deacylase: 124440558.
- C22966 => C22967. C22966 + H2O <=> C22967 + Unsaturated fatty acid (R13395, EC 3.1.1.-). Catalysed by post-GPI attachment to proteins factor 3: 124440027, 124456528.

Other genes on the map
- 124444434: GPI-anchor transamidase subunit GAA1 [K05289]
- 124439609: GPI-anchor transamidase subunit K [K05290]
- 124434079: GPI-anchor transamidase subunit S [K05291]
- 124436998: GPI-anchor transamidase subunit T [K05292]
- 124437596: GPI-anchor transamidase subunit U [K05293]

Modules complete in this genome
- GPI-anchor remodeling (M00983)
